MapMan bin: Phytohormone action > signalling peptides > NCRP (non-cysteine-rich-peptide) category > CIF-peptide activity > CIF-precursor polypeptide
Species: Tarenaya hassleriana
Database: MapMan bin assignment (PLAZA 5.0)
Identifier: 11.10.1.4.2
Parent bin: Phytohormone action > signalling peptides > NCRP (non-cysteine-rich-peptide) category > CIF-peptide activity

Genes assigned to this bin (2):
- THA.LOC104819621
- THA.LOC104823071
